EMBL GEMs Flavobacterium antarcticum DSM 19726: Anaplerotic Reactions
Organism: Flavobacterium antarcticum DSM 19726
4 reactions and 4 genes.
The model file names no subsystems; reactions are grouped by the subsystem or pathway that their identifiers have in BiGG, VMH, KEGG or MetaCyc, so a group may be only a fragment of its pathway.

reaction | equation | compartment | EC | gene rule | PMID
Malic enzyme (NADP) | L-Malate + NADP+ => CO2 + NADPH + Pyruvate | cytosol | 1.1.1.40 | WP_022826509.1 | -
Inorganic diphosphatase | H2O + Diphosphate => H+ + 2 Phosphate | cytosol | 3.6.1.1 | WP_022826622.1 or WP_026718487.1 | -
Inorganic triphosphatase | H2O + Inorganic triphosphate => H+ + Phosphate + Diphosphate | cytosol | 3.6.1.25 | WP_026718487.1 | -
Phosphoenolpyruvate carboxykinase | ATP + Oxaloacetate => ADP + CO2 + Phosphoenolpyruvate | cytosol | 4.1.1.49 | WP_022827489.1 | -

Genes: WP_022826509.1, WP_022826622.1, WP_026718487.1, WP_022827489.1